L-arginine biosynthesis in Mycolicibacterium brisbanense

Class: Amino-acid biosynthesis. Proteins placed by automatic annotation (unreviewed entries).

Sub-pathway: N(2)-acetyl-L-ornithine from L-glutamate
Step 1 of 4: amino-acid N-acetyltransferase (EC 2.3.1.1); glutamate N-acetyltransferase (EC 2.3.1.35). Genes: argJ (RMCB_4472, A0A100W2G1)
  L-glutamate + acetyl-CoA = N-acetyl-L-glutamate + CoA + H(+) [RHEA:24292]
  N(2)-acetyl-L-ornithine + L-glutamate = N-acetyl-L-glutamate + L-ornithine [RHEA:15349]
Step 2 of 4: acetylglutamate kinase (EC 2.7.2.8). Genes: argB (RMCB_4473, A0A117I6N8)
  N-acetyl-L-glutamate + ATP = N-acetyl-L-glutamyl 5-phosphate + ADP [RHEA:14629]
Step 3 of 4: N-acetyl-gamma-glutamyl-phosphate reductase (EC 1.2.1.38). Genes: argC (RMCB_4471, A0A117I6N3)
  N-acetyl-L-glutamate 5-semialdehyde + phosphate + NADP(+) = N-acetyl-L-glutamyl 5-phosphate + NADPH + H(+) [RHEA:21588]
Step 4 of 4: acetylornithine transaminase (EC 2.6.1.11). Genes: argD (RMCB_4474, A0A117I6N4)
  N(2)-acetyl-L-ornithine + 2-oxoglutarate = N-acetyl-L-glutamate 5-semialdehyde + L-glutamate [RHEA:18049]

Sub-pathway: carbamoyl phosphate from bicarbonate
Step 1 of 1: carbamoyl-phosphate synthase (glutamine-hydrolyzing) (EC 6.3.5.5). Genes: carA (RMCB_6190, A0A100W5Q8)
  hydrogencarbonate + L-glutamine + 2 ATP + H2O = carbamoyl phosphate + L-glutamate + 2 ADP + phosphate + 2 H(+) [RHEA:18633]
  L-glutamine + H2O = L-glutamate + NH4(+) [RHEA:15889]
Step 1 of 1: carbamoyl-phosphate synthase (glutamine-hydrolyzing) (EC 6.3.5.5); carbamoyl-phosphate synthase (ammonia) (EC 6.3.4.16). Genes: carB (RMCB_6191, A0A100W5Q3)
  hydrogencarbonate + L-glutamine + 2 ATP + H2O = carbamoyl phosphate + L-glutamate + 2 ADP + phosphate + 2 H(+) [RHEA:18633]
  hydrogencarbonate + NH4(+) + 2 ATP = carbamoyl phosphate + 2 ADP + phosphate + 2 H(+) [RHEA:18029]

Sub-pathway: L-arginine from L-ornithine and carbamoyl phosphate
Step 2 of 3: argininosuccinate synthase (EC 6.3.4.5). Genes: argG (RMCB_4477, A0A100W2M0)
  L-citrulline + L-aspartate + ATP = 2-(N(omega)-L-arginino)succinate + AMP + diphosphate + H(+) [RHEA:10932]
Step 3 of 3: argininosuccinate lyase (EC 4.3.2.1). Genes: argH (RMCB_4478, A0A100W2F5)
  2-(N(omega)-L-arginino)succinate = fumarate + L-arginine [RHEA:24020]

Not placed at a step:
Other members. Genes: argR (RMCB_4476, A0A117I6N7)
